MapMan bin: Phytohormone action
Species: Trochodendron aralioides
Database: MapMan bin assignment (PLAZA 5.0)
Identifier: 11
Child terms with annotated genes: Phytohormone action > abscisic acid (63); Phytohormone action > signalling peptides (184); Phytohormone action > auxin (120); Phytohormone action > brassinosteroid (60); Phytohormone action > cytokinin (100); Phytohormone action > ethylene (55); Phytohormone action > gibberellin (54); Phytohormone action > jasmonic acid (36); Phytohormone action > salicylic acid (7); Phytohormone action > strigolactone (24)

Phytohormone action > abscisic acid (63):
TAR628G1519 TAR636G0112 TAR624G0232 TAR626G1144 TAR622G0176 TAR623G1537 TAR062G0001 TAR481G0004 TAR351G0001 TAR374G1640 TAR623G1548 TAR626G0783 TAR627G0986 TAR622G0879 TAR213G0001 TAR375G0038 TAR624G0119 TAR374G0723 TAR371G0738 TAR623G1672 TAR625G1346 TAR376G1166 TAR636G0968 TAR629G1612 TAR629G1110
TAR629G3320 TAR626G1577 TAR413G0003 TAR374G0651 TAR626G0611 TAR623G1685 TAR628G1466 TAR629G0411 TAR633G2681 TAR623G1713 TAR371G0243 TAR362G0465 TAR629G1844 TAR376G0016 TAR371G1203 TAR622G0237 TAR636G2506 TAR465G0003 TAR369G1080 TAR626G0110 TAR624G0449 TAR376G0143 TAR381G1405 TAR628G0235 TAR375G0044
TAR383G0220 TAR369G0825 TAR629G3111 TAR627G1053 TAR375G0406 TAR369G0767 TAR624G0304 TAR633G1650 TAR633G2331 TAR623G0733 TAR627G0023 TAR371G0431 TAR622G1218

Phytohormone action > signalling peptides (184):
TAR629G2714, TAR627G0347, TAR629G1807, TAR627G0439, TAR362G1115, TAR628G0125, TAR627G1188, TAR369G0627, TAR624G1449, TAR622G0458, TAR626G0649, TAR633G1383, TAR628G1528, TAR633G2191, TAR624G0861, TAR629G0695, TAR636G0388, TAR622G1152, TAR627G0928, TAR624G0852, TAR362G1291, TAR371G0110, TAR629G1338, TAR376G0088, TAR624G0084,
TAR628G0168, TAR629G0097, TAR362G0455, TAR626G0485, TAR628G1110, TAR633G1325, TAR625G1183, TAR381G1169, TAR376G1156, TAR029G0003, TAR629G2169, TAR381G0944, TAR633G0483, TAR629G0190, TAR362G0838, TAR636G3296, TAR626G0600, TAR365G0646, TAR633G1338, TAR629G2692, TAR625G1361, TAR629G1605, TAR013G0003, TAR636G2777, TAR624G1343,
TAR374G1734, TAR371G0405, TAR623G0979, TAR629G1736, TAR374G1442, TAR628G0448, TAR629G1032, TAR628G0464, TAR362G0036, TAR627G0116, TAR629G1885, TAR629G3489, TAR628G0259, TAR622G1378, TAR633G0731, TAR628G0045, TAR628G1101, TAR376G1160, TAR383G0338, TAR371G0993, TAR628G1408, TAR362G0775, TAR636G2678, TAR622G1032, TAR383G0668,
TAR381G1463, TAR629G0220, TAR636G3444, TAR629G0170, TAR624G1031, TAR629G1950, TAR625G0163, TAR633G0930, TAR374G1635, TAR626G1460, TAR416G0003, TAR624G0770, TAR376G0922, TAR625G0226, TAR627G1157, TAR375G1068, TAR383G1053, TAR633G1015, TAR628G0615, TAR383G0530, TAR625G0101, TAR626G0248, TAR365G0533, TAR371G0400, TAR622G1098,
TAR628G0014, TAR625G1436, TAR383G0255, TAR626G1796, TAR628G1541, TAR381G0734, TAR624G0156, TAR627G0611, TAR365G0715, TAR369G1145, TAR365G0517, TAR628G1499, TAR376G0419, TAR374G0985, TAR374G1580, TAR381G1172, TAR376G0884, TAR627G0844, TAR362G0902, TAR629G1015, TAR636G0441, TAR636G0135, TAR636G1011, TAR383G0545, TAR622G0251,
TAR375G0999, TAR636G2663, TAR381G0619, TAR627G1104, TAR627G0269, TAR374G1697, TAR374G1655, TAR713G0002, TAR365G0117, TAR624G1298, TAR376G0451, TAR622G0716, TAR365G0827, TAR013G0001, TAR370G0005, TAR624G0049, TAR720G0005, TAR636G2516, TAR627G0254, TAR629G1463, TAR623G0774, TAR376G0485, TAR376G0584, TAR362G0192, TAR622G0580,
TAR374G0559, TAR374G0320, TAR627G0233, TAR629G0010, TAR627G1056, TAR624G0872, TAR369G1123, TAR622G1155, TAR636G2305, TAR628G0228, TAR629G2889, TAR636G0434, TAR636G0737, TAR636G1780, TAR376G0993, TAR374G0162, TAR371G0367, TAR628G1096, TAR624G1413, TAR623G0293, TAR383G0141, TAR381G0522, TAR320G0001, TAR626G1760, TAR381G1696,
TAR163G0002, TAR627G0011, TAR374G0776, TAR625G1005, TAR383G0091, TAR362G0724, TAR625G0423, TAR362G0093, TAR041G0001

Phytohormone action > auxin (120):
TAR636G1235, TAR636G0651, TAR374G0748, TAR383G0118, TAR383G0916, TAR362G1127, TAR383G1005, TAR633G2744, TAR633G1828, TAR374G0863, TAR626G0141, TAR633G0162, TAR625G1017, TAR622G0555, TAR625G0650, TAR625G0987, TAR376G0715, TAR375G0569, TAR362G0974, TAR481G0012, TAR383G0804, TAR625G1008, TAR626G0908, TAR623G0931, TAR381G0229,
TAR365G0387, TAR626G1507, TAR362G0856, TAR374G0552, TAR636G1795, TAR624G0308, TAR625G1174, TAR383G0229, TAR624G0633, TAR625G0721, TAR629G3271, TAR625G0580, TAR383G0842, TAR626G0299, TAR636G3132, TAR622G0826, TAR376G0793, TAR362G0084, TAR636G2844, TAR376G0915, TAR626G0227, TAR623G0115, TAR622G1088, TAR624G0403, TAR622G0077,
TAR626G0525, TAR626G1059, TAR624G0762, TAR383G0348, TAR623G1701, TAR626G1648, TAR362G0258, TAR381G0337, TAR468G0010, TAR374G1121, TAR365G0986, TAR625G0179, TAR636G1615, TAR381G1419, TAR329G0001, TAR397G0002, TAR628G1382, TAR362G0263, TAR383G0729, TAR623G0868, TAR383G0694, TAR376G0595, TAR629G1004, TAR329G0002, TAR628G1267,
TAR365G0720, TAR376G0240, TAR622G0253, TAR381G1027, TAR365G0494, TAR633G0120, TAR369G0515, TAR381G1617, TAR383G1066, TAR625G0560, TAR627G0428, TAR626G0975, TAR383G1061, TAR487G0005, TAR622G0587, TAR481G0006, TAR383G0470, TAR636G1941, TAR629G0243, TAR626G0198, TAR374G1119, TAR371G1115, TAR624G0855, TAR381G1122, TAR624G0158,
TAR626G1220, TAR381G1590, TAR365G0046, TAR625G0751, TAR626G0203, TAR383G0590, TAR636G2695, TAR622G0310, TAR371G1193, TAR636G2551, TAR622G1093, TAR629G3373, TAR365G0835, TAR633G1606, TAR383G0673, TAR383G0745, TAR633G1581, TAR362G1017, TAR569G0001, TAR625G1288

Phytohormone action > brassinosteroid (60):
- TAR625G0241
- TAR623G0623
- TAR374G0304
- TAR628G0677
- TAR486G0002
- TAR636G1133
- TAR624G0292
- TAR623G0141
- TAR629G1496
- TAR381G0791
- TAR628G1672
- TAR624G0919
- TAR371G0363
- TAR376G0610
- TAR627G1099
- TAR629G1106
- TAR381G0723
- TAR627G0472
- TAR376G0656
- TAR381G1300
- TAR625G0343
- TAR626G0826
- TAR381G0621
- TAR625G0359
- TAR627G0206
- TAR633G0550
- TAR383G0269
- TAR375G0685
- TAR633G0797
- TAR381G1306
- TAR633G1949
- TAR636G2308
- TAR622G0479
- TAR371G0701
- TAR625G1211
- TAR521G0004
- TAR126G0001
- TAR371G1008
- TAR628G1699
- TAR623G1690
- TAR636G3002
- TAR629G1138
- TAR369G0239
- TAR633G2650
- TAR633G0931
- TAR627G0489
- TAR376G0944
- TAR623G0072
- TAR623G0015
- TAR381G0048
- TAR636G2517
- TAR626G0422
- TAR628G1228
- TAR636G1850
- TAR625G1455
- TAR381G0399
- TAR625G0720
- TAR365G1229
- TAR629G1468
- TAR624G0090

Phytohormone action > cytokinin (100):
- TAR623G1358
- TAR374G1435
- TAR623G1199
- TAR625G0298
- TAR622G1231
- TAR626G0497
- TAR633G2502
- TAR629G2776
- TAR633G1191
- TAR626G0163
- TAR629G2186
- TAR383G0320
- TAR365G0724
- TAR628G1523
- TAR627G1138
- TAR369G1086
- TAR369G1111
- TAR374G0502
- TAR622G0527
- TAR383G0904
- TAR623G1182
- TAR626G0373
- TAR626G0189
- TAR629G0918
- TAR625G1033
- TAR623G0983
- TAR636G3020
- TAR381G0172
- TAR636G0337
- TAR623G0875
- TAR625G0070
- TAR371G0147
- TAR626G1574
- TAR365G0048
- TAR626G0070
- TAR374G0490
- TAR624G0712
- TAR371G0633
- TAR623G0761
- TAR381G0372
- TAR624G1075
- TAR636G1064
- TAR636G1989
- TAR636G0819
- TAR625G0831
- TAR623G0546
- TAR622G1030
- TAR369G0237
- TAR636G3569
- TAR375G0598
- TAR622G1106
- TAR629G3003
- TAR369G0523
- TAR374G1006
- TAR375G0751
- TAR636G3222
- TAR376G0057
- TAR381G0955
- TAR383G0641
- TAR046G0001
- TAR365G1263
- TAR636G1155
- TAR624G0811
- TAR656G0004
- TAR633G2074
- TAR365G0580
- TAR636G2979
- TAR629G2377
- TAR362G0655
- TAR633G0351
- TAR623G0583
- TAR623G1563
- TAR622G0963
- TAR629G2583
- TAR626G1761
- TAR362G1287
- TAR636G3095
- TAR633G2448
- TAR374G1546
- TAR633G0399
- TAR633G0124
- TAR629G1546
- TAR627G0907
- TAR623G1436
- TAR623G0126
- TAR622G0541
- TAR369G1139
- TAR629G2005
- TAR623G1506
- TAR362G0266
- TAR633G0981
- TAR633G0117
- TAR633G0808
- TAR383G1073
- TAR624G1434
- TAR633G0476
- TAR383G0489
- TAR623G0317
- TAR622G1210
- TAR376G0645

Phytohormone action > ethylene (55):
TAR020G0007, TAR163G0003, TAR223G0001, TAR362G0558, TAR362G1301, TAR365G0093, TAR365G0145, TAR365G1057, TAR365G1148, TAR369G0337, TAR369G0346, TAR369G0373, TAR369G0450, TAR369G0943, TAR369G1024, TAR374G0967, TAR374G1422, TAR375G0804, TAR375G0950, TAR376G0754, TAR376G0813, TAR376G0918, TAR381G0056, TAR381G0239, TAR381G1684,
TAR383G0961, TAR383G0999, TAR623G0708, TAR623G0907, TAR623G1014, TAR623G1492, TAR624G0198, TAR624G0804, TAR625G0638, TAR625G0822, TAR625G1091, TAR626G0093, TAR626G1206, TAR626G1296, TAR627G0918, TAR628G0408, TAR628G1084, TAR629G0316, TAR629G2754, TAR629G3090, TAR633G0097, TAR633G1380, TAR636G0475, TAR636G0639, TAR636G1085,
TAR636G1146, TAR636G1305, TAR636G1534, TAR636G2351, TAR636G2421

Phytohormone action > gibberellin (54):
TAR371G0673, TAR375G0556, TAR633G2796, TAR633G1820, TAR381G0743, TAR633G1033, TAR622G1258, TAR629G2488, TAR365G1007, TAR383G0123, TAR628G0756, TAR628G1691, TAR374G1234, TAR633G1971, TAR626G0464, TAR383G0538, TAR636G1765, TAR383G0735, TAR365G0825, TAR627G0511, TAR633G0641, TAR627G1196, TAR629G2575, TAR629G2987, TAR381G0906,
TAR636G1762, TAR381G1533, TAR636G1873, TAR636G2371, TAR362G0410, TAR633G1115, TAR374G1383, TAR374G0300, TAR627G0681, TAR633G0973, TAR626G1510, TAR633G0782, TAR622G1441, TAR628G1299, TAR624G1020, TAR381G0605, TAR629G2741, TAR629G0570, TAR626G0908, TAR622G0460, TAR362G0803, TAR636G1353, TAR365G1032, TAR513G0001, TAR625G0779,
TAR362G0290, TAR369G0740, TAR636G1304, TAR636G1459

Phytohormone action > jasmonic acid (36):
TAR369G0771, TAR371G1030, TAR374G0453, TAR374G0641, TAR374G0956, TAR374G1375, TAR374G1710, TAR375G0568, TAR376G0501, TAR383G0830, TAR623G0817, TAR623G1311, TAR624G0057, TAR624G0161, TAR624G0783, TAR625G0489, TAR627G0946, TAR628G0090, TAR628G0889, TAR628G1354, TAR629G0809, TAR629G1398, TAR629G1427, TAR629G2060, TAR629G3151,
TAR633G0454, TAR636G0815, TAR636G0911, TAR636G1080, TAR636G1768, TAR636G1946, TAR636G2143, TAR636G2668, TAR691G0001, TAR699G0001, TAR699G0002

Phytohormone action > salicylic acid (7):
- TAR365G0377
- TAR376G0091
- TAR622G0338
- TAR622G0519
- TAR624G0175
- TAR626G1420
- TAR629G0519

Phytohormone action > strigolactone (24):
TAR352G0004, TAR362G0936, TAR365G0574, TAR375G0204, TAR376G0317, TAR383G0266, TAR383G0803, TAR383G0865, TAR623G0048, TAR623G0900, TAR624G0014, TAR624G0243, TAR625G0053, TAR626G0730, TAR626G1167, TAR626G1471, TAR626G1540, TAR628G1696, TAR629G2971, TAR629G3160, TAR633G0375, TAR633G2054, TAR633G2475, TAR636G2550
